Lipoprotein biosynthesis (diacylglyceryl transfer) in Collinsella acetigenes

Class: Protein modification. Proteins placed by automatic annotation (unreviewed entries).

Member: phosphatidylglycerol--prolipoprotein diacylglyceryl transferase (EC 2.5.1.145). Genes: lgt (HF320_07735, A0A7X9UCX9)
  L-cysteinyl-[prolipoprotein] + a 1,2-diacyl-sn-glycero-3-phospho-(1'-sn-glycerol) = an S-1,2-diacyl-sn-glyceryl-L-cysteinyl-[prolipoprotein] + sn-glycerol 1-phosphate + H(+) [RHEA:56712]
